Organism: Brevibacillus fluminis. Proteins placed by automatic annotation (unreviewed entries).

Member: N-acetylglucosaminyldiphosphoundecaprenol N-acetyl-beta-D-mannosaminyltransferase (EC 2.4.1.187). Genes: EDM56_24770 (A0A3M8D3P8)
  UDP-N-acetyl-alpha-D-mannosamine + N-acetyl-alpha-D-glucosaminyl-di-trans,octa-cis-undecaprenyl diphosphate = N-acetyl-beta-D-mannosaminyl-(1->4)-N-acetyl-alpha-D-glucosaminyl di-trans,octa-cis-undecaprenyl diphosphate + UDP + H(+) [RHEA:16053]

Pathway: teichoic acid biosynthesis (cell wall biogenesis) in Brevibacillus fluminis.
